Phytohormone action > signalling peptides > NCRP (non-cysteine-rich-peptide) category > CLE-TDIF-peptide activity
Schrenkiella parvula, MapMan bin assignment (PLAZA 5.0)

Identifier: 11.10.1.9
Parent bin: Phytohormone action > signalling peptides > NCRP (non-cysteine-rich-peptide) category
Child terms with annotated genes: Phytohormone action > signalling peptides > NCRP (non-cysteine-rich-peptide) category > CLE-TDIF-peptide activity > TDIF-precursor polypeptide (1); Phytohormone action > signalling peptides > NCRP (non-cysteine-rich-peptide) category > CLE-TDIF-peptide activity > TDIF-peptide receptor (PXY) (1)

Phytohormone action > signalling peptides > NCRP (non-cysteine-rich-peptide) category > CLE-TDIF-peptide activity > TDIF-precursor polypeptide (1):
- Sp3g22520

Phytohormone action > signalling peptides > NCRP (non-cysteine-rich-peptide) category > CLE-TDIF-peptide activity > TDIF-peptide receptor (PXY) (1):
- Sp2g24680
